# Vitamin B6 metabolism - Desulfosporosinus acidiphilus
KEGG pathway dai00750
Organism: Desulfosporosinus acidiphilus (Prokaryotes > Bacteria > Clostridia > Desulfosporosinus)
Projected from a reference pathway through KEGG orthologs, so not all of it need apply to this organism.
Class: Metabolism > Metabolism of cofactors and vitamins

Reactions
2-Oxo-3-hydroxy-4-phosphobutanoate <=> O-Phospho-4-hydroxy-L-threonine. O-Phospho-4-hydroxy-L-threonine + 2-Oxoglutarate <=> 2-Oxo-3-hydroxy-4-phosphobutanoate + L-Glutamate (R05085, EC 2.6.1.52). Catalysed by phosphoserine aminotransferase: Desaci_4516.
D-Ribose 5-phosphate + D-Glyceraldehyde 3-phosphate + L-Glutamine => Pyridoxal phosphate. D-Ribose 5-phosphate + D-Glyceraldehyde 3-phosphate + L-Glutamine <=> Pyridoxal phosphate + L-Glutamate + 3 H2O + Orthophosphate (R10089, EC 4.3.3.6). Catalysed by pyridoxal 5'-phosphate synthase pdxS subunit: Desaci_3975, Desaci_0008; pyridoxal 5'-phosphate synthase pdxT subunit: Desaci_0009.
O-Phospho-4-hydroxy-L-threonine => 4-Hydroxy-L-threonine. O-Phospho-4-hydroxy-L-threonine + H2O <=> 4-Hydroxy-L-threonine + Orthophosphate (R05086, EC 4.2.3.1). Catalysed by threonine synthase: Desaci_3153, Desaci_2048.
Pyridoxal => Pyridoxal phosphate. ATP + Pyridoxal <=> ADP + Pyridoxal phosphate (R00174, EC 2.7.1.35). Catalysed by pyridoxine kinase: Desaci_0392.
Pyridoxine => Pyridoxine phosphate. ATP + Pyridoxine <=> ADP + Pyridoxine phosphate (R01909, EC 2.7.1.35). Catalysed by pyridoxine kinase: Desaci_0392.
Pyridoxamine => Pyridoxamine phosphate. ATP + Pyridoxamine <=> ADP + Pyridoxamine phosphate (R02493, EC 2.7.1.35). Catalysed by pyridoxine kinase: Desaci_0392.

Modules complete in this genome
Pyridoxal phosphate biosynthesis, R5P + glyceraldehyde-3P + glutamine => pyridoxal-P (M00916)
